Pathway: Lysine biosynthesis - Vibrio metoecus
KEGG pathway vmt00300
Organism: Vibrio metoecus (Prokaryotes > Bacteria > other Gammaproteobacteria > Vibrio)
Derived from the reference map by orthology, which does not show that the pathway is active here.
Class: Metabolism > Amino acid metabolism

## Lysine biosynthesis, succinyl-DAP pathway, aspartate => lysine (module M00016, complete in this genome)
Step 1: L-Aspartate => 4-Phospho-L-aspartate. ATP + L-Aspartate <=> ADP + 4-Phospho-L-aspartate (R00480, EC 2.7.2.4). Catalysed by aspartate kinase: QYQ96_11135, lysC (QYQ96_11830), QYQ96_16470; bifunctional aspartokinase / homoserine dehydrogenase 1: thrA (QYQ96_02625); bifunctional aspartokinase / homoserine dehydrogenase 2: QYQ96_01075.
Step 2: 4-Phospho-L-aspartate => L-Aspartate 4-semialdehyde. L-Aspartate 4-semialdehyde + Orthophosphate + NADP+ <=> 4-Phospho-L-aspartate + NADPH + H+ (R02291, EC 1.2.1.11). Catalysed by aspartate-semialdehyde dehydrogenase: QYQ96_03910, asd (QYQ96_04255).
Step 3: L-Aspartate 4-semialdehyde => (2S,4S)-4-Hydroxy-2,3,4,5-tetrahydrodipicolinate. L-Aspartate 4-semialdehyde + Pyruvate <=> (2S,4S)-4-Hydroxy-2,3,4,5-tetrahydrodipicolinate + H2O (R10147, EC 4.3.3.7). Catalysed by 4-hydroxy-tetrahydrodipicolinate synthase: dapA (QYQ96_03685).
Step 4: (2S,4S)-4-Hydroxy-2,3,4,5-tetrahydrodipicolinate => 2,3,4,5-Tetrahydrodipicolinate. 2,3,4,5-Tetrahydrodipicolinate + NAD+ + H2O <=> (2S,4S)-4-Hydroxy-2,3,4,5-tetrahydrodipicolinate + NADH + H+ (R04198, EC 1.17.1.8). Catalysed by 4-hydroxy-tetrahydrodipicolinate reductase: dapB (QYQ96_02515). Alternatively: 2,3,4,5-Tetrahydrodipicolinate + NADP+ + H2O <=> (2S,4S)-4-Hydroxy-2,3,4,5-tetrahydrodipicolinate + NADPH + H+ (R04199, EC 1.17.1.8). Catalysed by 4-hydroxy-tetrahydrodipicolinate reductase: dapB.
Step 5: 2,3,4,5-Tetrahydrodipicolinate => N-Succinyl-2-L-amino-6-oxoheptanedioate. Succinyl-CoA + 2,3,4,5-Tetrahydrodipicolinate + H2O <=> CoA + N-Succinyl-2-L-amino-6-oxoheptanedioate (R04365, EC 2.3.1.117). Catalysed by 2,3,4,5-tetrahydropyridine-2,6-dicarboxylate N-succinyltransferase: dapD (QYQ96_02795).
Step 6: N-Succinyl-2-L-amino-6-oxoheptanedioate <=> N-Succinyl-LL-2,6-diaminoheptanedioate. N-Succinyl-LL-2,6-diaminoheptanedioate + 2-Oxoglutarate <=> N-Succinyl-2-L-amino-6-oxoheptanedioate + L-Glutamate (R04475, EC 2.6.1.17). Catalysed by acetylornithine/N-succinyldiaminopimelate aminotransferase: QYQ96_01380.
Step 7: N-Succinyl-LL-2,6-diaminoheptanedioate => LL-2,6-Diaminoheptanedioate. N-Succinyl-LL-2,6-diaminoheptanedioate + H2O <=> Succinate + LL-2,6-Diaminoheptanedioate (R02734, EC 3.5.1.18). Catalysed by succinyl-diaminopimelate desuccinylase: dapE (QYQ96_03705).
Step 8: LL-2,6-Diaminoheptanedioate <=> meso-2,6-Diaminoheptanedioate (R02735, EC 5.1.1.7). Catalysed by diaminopimelate epimerase: dapF (QYQ96_00545).
Step 9: meso-2,6-Diaminoheptanedioate => L-Lysine. meso-2,6-Diaminoheptanedioate <=> L-Lysine + CO2 (R00451, EC 4.1.1.20). Catalysed by diaminopimelate decarboxylase: lysA (QYQ96_00540).

## Further reactions
* meso-2,6-Diaminoheptanedioate => UDP-N-acetylmuramoyl-L-alanyl-gamma-D-glutamyl-meso-2,6-diaminopimelate. ATP + UDP-N-acetylmuramoyl-L-alanyl-D-glutamate + meso-2,6-Diaminoheptanedioate <=> ADP + Orthophosphate + UDP-N-acetylmuramoyl-L-alanyl-gamma-D-glutamyl-meso-2,6-diaminopimelate (R02788, EC 6.3.2.13). Catalysed by UDP-N-acetylmuramoyl-L-alanyl-D-glutamate--2,6-diaminopimelate ligase: murE (QYQ96_02445).
* UDP-N-acetylmuramoyl-L-alanyl-gamma-D-glutamyl-meso-2,6-diaminopimelate => UDP-N-acetylmuramoyl-L-alanyl-D-glutamyl-6-carboxy-L-lysyl-D-alanyl-D-alanine. ATP + UDP-N-acetylmuramoyl-L-alanyl-gamma-D-glutamyl-meso-2,6-diaminopimelate + D-Alanyl-D-alanine <=> ADP + Orthophosphate + UDP-N-acetylmuramoyl-L-alanyl-D-glutamyl-6-carboxy-L-lysyl-D-alanyl-D-alanine (R04617, EC 6.3.2.10). Catalysed by UDP-N-acetylmuramoyl-tripeptide--D-alanyl-D-alanine ligase: murF (QYQ96_02450).
* L-Homoserine <=> L-Aspartate 4-semialdehyde. L-Homoserine + NAD+ <=> L-Aspartate 4-semialdehyde + NADH + H+ (R01773, EC 1.1.1.3). Catalysed by bifunctional aspartokinase / homoserine dehydrogenase 1: thrA; bifunctional aspartokinase / homoserine dehydrogenase 2: QYQ96_01075.
* L-Homoserine <=> L-Aspartate 4-semialdehyde. L-Homoserine + NADP+ <=> L-Aspartate 4-semialdehyde + NADPH + H+ (R01775, EC 1.1.1.3). Catalysed by bifunctional aspartokinase / homoserine dehydrogenase 1: thrA; bifunctional aspartokinase / homoserine dehydrogenase 2: QYQ96_01075.

## Modules complete in this genome
* Lysine biosynthesis, succinyl-DAP pathway, aspartate => lysine (M00016)
